# St8sia5
Organism: Mus musculus (translated from human by orthology)
Identifier: P70126
Protein name: Alpha-2,8-sialyltransferase 8E

Regulation collected from pathway and interaction resources:
Ar (Androgen receptor) regulates transcription of St8sia5 [HTRIdb; PMID 20610535]